A KEGG organism pathway
Organism: Ruania alkalisoli (Prokaryotes > Bacteria > Actinomycetota > Ruania)
The steps and any description are KEGG's general ones. This genome's genes are matched to them by orthology.

Reaction sequence 1
Step 1: Pyruvate + Thiamin diphosphate => 2-(alpha-Hydroxyethyl)thiamine diphosphate. Pyruvate + Thiamin diphosphate <=> 2-(alpha-Hydroxyethyl)thiamine diphosphate + CO2 (R00014, EC 1.2.4.1). Catalysed by pyruvate dehydrogenase E1 component: aceE (IM660_10770).
Step 2: 2-(alpha-Hydroxyethyl)thiamine diphosphate + Enzyme N6-(lipoyl)lysine <=> [Dihydrolipoyllysine-residue acetyltransferase] S-acetyldihydrolipoyllysine + Thiamin diphosphate (R03270, EC 1.2.4.1). Catalysed by pyruvate dehydrogenase E1 component: aceE.
Step 3: [Dihydrolipoyllysine-residue acetyltransferase] S-acetyldihydrolipoyllysine => Acetyl-CoA + Enzyme N6-(dihydrolipoyl)lysine. Acetyl-CoA + Enzyme N6-(dihydrolipoyl)lysine <=> CoA + [Dihydrolipoyllysine-residue acetyltransferase] S-acetyldihydrolipoyllysine (R02569, EC 2.3.1.12). Catalysed by pyruvate dehydrogenase E2 component (dihydrolipoyllysine-residue acetyltransferase): sucB (IM660_10560).
Alternative to steps 1-3: Pyruvate => Acetyl-CoA. Pyruvate + CoA + NAD+ <=> Acetyl-CoA + CO2 + NADH + H+ (R00209, EC 1.2.1.104). Catalysed by pyruvate dehydrogenase E1 component: aceE; dihydrolipoyl dehydrogenase: lpdA (IM660_18980), lpdA (IM660_10555); pyruvate dehydrogenase E2 component (dihydrolipoyllysine-residue acetyltransferase): sucB.
Step 4: Enzyme N6-(dihydrolipoyl)lysine <=> Enzyme N6-(lipoyl)lysine. Enzyme N6-(dihydrolipoyl)lysine + NAD+ <=> Enzyme N6-(lipoyl)lysine + NADH + H+ (R07618, EC 1.8.1.4). Catalysed by dihydrolipoyl dehydrogenase: lpdA.

Reaction sequence 2
Step 1: Octanoyl-[acp] => [Lipoyl-carrier protein E2]-N6-octanoyl-L-lysine. Octanoyl-[acp] + Lipoyl-carrier protein E2 <=> [Lipoyl-carrier protein E2]-N6-octanoyl-L-lysine + Acyl-carrier protein (R12427, EC 2.3.1.181). Catalysed by lipoyl(octanoyl) transferase: lipB (IM660_10575).
Step 2: [Lipoyl-carrier protein E2]-N6-octanoyl-L-lysine => Enzyme N6-(dihydrolipoyl)lysine. [Lipoyl-carrier protein E2]-N6-octanoyl-L-lysine + [Fe-S] cluster scaffold protein carrying a [4Fe-4S]2+ cluster + 2 S-Adenosyl-L-methionine + 2 Reduced [2Fe-2S] ferredoxin + 8 H+ <=> Enzyme N6-(dihydrolipoyl)lysine + [Fe-S] cluster scaffold protein + 2 Hydrogen sulfide + 4 Fe2+ + 2 L-Methionine + 2 5'-Deoxyadenosine + 2 Oxidized [2Fe-2S] ferredoxin (R12423, EC 2.8.1.8). Catalysed by lipoyl synthase: lipA (IM660_10580).
Step 3: From the substrate of step 1: Octanoyl-[acp] => [Glycine cleavage system H]-N6-octanoyl-L-lysine. Octanoyl-[acp] + Glycine cleavage system H <=> [Glycine cleavage system H]-N6-octanoyl-L-lysine + Acyl-carrier protein (R12428, EC 2.3.1.181). Catalysed by lipoyl(octanoyl) transferase: lipB.
Step 4: [Glycine cleavage system H]-N6-octanoyl-L-lysine => Dihydrolipoylprotein. [Glycine cleavage system H]-N6-octanoyl-L-lysine + [Fe-S] cluster scaffold protein carrying a [4Fe-4S]2+ cluster + 2 S-Adenosyl-L-methionine + 2 Reduced [2Fe-2S] ferredoxin + 8 H+ <=> Dihydrolipoylprotein + [Fe-S] cluster scaffold protein + 2 Hydrogen sulfide + 4 Fe2+ + 2 L-Methionine + 2 5'-Deoxyadenosine + 2 Oxidized [2Fe-2S] ferredoxin (R12424, EC 2.8.1.8). Catalysed by lipoyl synthase: lipA.

Reaction sequence 3
Step 1: Glycine + Lipoylprotein <=> [Protein]-S8-aminomethyldihydrolipoyllysine + CO2 (R03425, EC 1.4.4.2). Catalysed by glycine cleavage system P protein (glycine dehydrogenase): gcvP (IM660_01485); glycine cleavage system P protein (glycine dehydrogenase) subunit 1: gcvPA (IM660_01715); glycine cleavage system P protein (glycine dehydrogenase) subunit 2: gcvPB (IM660_01720).
Step 2: [Protein]-S8-aminomethyldihydrolipoyllysine + Tetrahydrofolate <=> Dihydrolipoylprotein + 5,10-Methylenetetrahydrofolate + Ammonia (R04125, EC 2.1.2.10). Catalysed by glycine cleavage system T protein (aminomethyltransferase): IM660_01495.
Step 3: Dihydrolipoylprotein <=> Lipoylprotein. Dihydrolipoylprotein + NAD+ <=> Lipoylprotein + NADH + H+ (R03815, EC 1.8.1.4). Catalysed by dihydrolipoyl dehydrogenase: lpdA.
Step 4: From the substrate of step 2: Glycine + Tetrahydrofolate => Ammonia + 5,10-Methylenetetrahydrofolate. Glycine + Tetrahydrofolate + NAD+ <=> 5,10-Methylenetetrahydrofolate + Ammonia + CO2 + NADH + H+ (R01221, EC 1.4.1.27). Catalysed by glycine cleavage system P protein (glycine dehydrogenase): gcvP; glycine cleavage system P protein (glycine dehydrogenase) subunit 1: gcvPA; glycine cleavage system P protein (glycine dehydrogenase) subunit 2: gcvPB; dihydrolipoyl dehydrogenase: lpdA; glycine cleavage system T protein (aminomethyltransferase): IM660_01495; glycine cleavage system H protein: gcvH (IM660_01490).

Further reactions
Links Enzyme N6-(dihydrolipoyl)lysine + 2-Methylpropanoyl-CoA and [Dihydrolipoyllysine-residue (2-methylpropanoyl)transferase] S-(2-methylpropanoyl)dihydrolipoyllysine. 2-Methylpropanoyl-CoA + Enzyme N6-(dihydrolipoyl)lysine <=> CoA + [Dihydrolipoyllysine-residue (2-methylpropanoyl)transferase] S-(2-methylpropanoyl)dihydrolipoyllysine (R02662, EC 2.3.1.168). Catalysed by 2-oxoisovalerate dehydrogenase E2 component (dihydrolipoyl transacylase): IM660_18285.
Links Enzyme N6-(dihydrolipoyl)lysine + (S)-2-Methylbutanoyl-CoA and [Dihydrolipoyllysine-residue (2-methylpropanoyl)transferase] S-(2-methylbutanoyl)dihydrolipoyllysine. (S)-2-Methylbutanoyl-CoA + Enzyme N6-(dihydrolipoyl)lysine <=> CoA + [Dihydrolipoyllysine-residue (2-methylpropanoyl)transferase] S-(2-methylbutanoyl)dihydrolipoyllysine (R03174, EC 2.3.1.168). Catalysed by 2-oxoisovalerate dehydrogenase E2 component (dihydrolipoyl transacylase): IM660_18285.
Links Enzyme N6-(dihydrolipoyl)lysine + 3-Methylbutanoyl-CoA and [Dihydrolipoyllysine-residue (2-methylpropanoyl)transferase] S-(3-methylbutanoyl)dihydrolipoyllysine. 3-Methylbutanoyl-CoA + Enzyme N6-(dihydrolipoyl)lysine <=> CoA + [Dihydrolipoyllysine-residue (2-methylpropanoyl)transferase] S-(3-methylbutanoyl)dihydrolipoyllysine (R04097, EC 2.3.1.168). Catalysed by 2-oxoisovalerate dehydrogenase E2 component (dihydrolipoyl transacylase): IM660_18285.
2-Oxoglutarate + Thiamin diphosphate => 3-Carboxy-1-hydroxypropyl-ThPP. 2-Oxoglutarate + Thiamin diphosphate <=> 3-Carboxy-1-hydroxypropyl-ThPP + CO2 (R00621, EC 1.2.4.2). Catalysed by multifunctional 2-oxoglutarate metabolism enzyme: IM660_13480.
3-Carboxy-1-hydroxypropyl-ThPP + Enzyme N6-(lipoyl)lysine <=> [Dihydrolipoyllysine-residue succinyltransferase] S-succinyldihydrolipoyllysine + Thiamin diphosphate (R03316, EC 1.2.4.2). Catalysed by multifunctional 2-oxoglutarate metabolism enzyme: IM660_13480.
Links Thiamin diphosphate + 3-Methyl-2-oxobutanoic acid and 2-Methyl-1-hydroxypropyl-ThPP. 3-Methyl-2-oxobutanoic acid + Thiamin diphosphate <=> 2-Methyl-1-hydroxypropyl-ThPP + CO2 (R07599, EC 1.2.4.4). Catalysed by 2-oxoisovalerate dehydrogenase E1 component subunit alpha: pdhA (IM660_18295); 2-oxoisovalerate dehydrogenase E1 component subunit beta: IM660_18290.
Links 2-Methyl-1-hydroxypropyl-ThPP + Enzyme N6-(lipoyl)lysine and Thiamin diphosphate + [Dihydrolipoyllysine-residue (2-methylpropanoyl)transferase] S-(2-methylpropanoyl)dihydrolipoyllysine. 2-Methyl-1-hydroxypropyl-ThPP + Enzyme N6-(lipoyl)lysine <=> [Dihydrolipoyllysine-residue (2-methylpropanoyl)transferase] S-(2-methylpropanoyl)dihydrolipoyllysine + Thiamin diphosphate (R07600, EC 1.2.4.4). Catalysed by 2-oxoisovalerate dehydrogenase E1 component subunit alpha: pdhA; 2-oxoisovalerate dehydrogenase E1 component subunit beta: IM660_18290.
Links Thiamin diphosphate + 4-Methyl-2-oxopentanoate and 3-Methyl-1-hydroxybutyl-ThPP. 4-Methyl-2-oxopentanoate + Thiamin diphosphate <=> 3-Methyl-1-hydroxybutyl-ThPP + CO2 (R07601, EC 1.2.4.4). Catalysed by 2-oxoisovalerate dehydrogenase E1 component subunit alpha: pdhA; 2-oxoisovalerate dehydrogenase E1 component subunit beta: IM660_18290.
Links 3-Methyl-1-hydroxybutyl-ThPP + Enzyme N6-(lipoyl)lysine and Thiamin diphosphate + [Dihydrolipoyllysine-residue (2-methylpropanoyl)transferase] S-(3-methylbutanoyl)dihydrolipoyllysine. 3-Methyl-1-hydroxybutyl-ThPP + Enzyme N6-(lipoyl)lysine <=> [Dihydrolipoyllysine-residue (2-methylpropanoyl)transferase] S-(3-methylbutanoyl)dihydrolipoyllysine + Thiamin diphosphate (R07602, EC 1.2.4.4). Catalysed by 2-oxoisovalerate dehydrogenase E1 component subunit alpha: pdhA; 2-oxoisovalerate dehydrogenase E1 component subunit beta: IM660_18290.
Links Thiamin diphosphate + (S)-3-Methyl-2-oxopentanoic acid and 2-Methyl-1-hydroxybutyl-ThPP. (S)-3-Methyl-2-oxopentanoic acid + Thiamin diphosphate <=> 2-Methyl-1-hydroxybutyl-ThPP + CO2 (R07603, EC 1.2.4.4). Catalysed by 2-oxoisovalerate dehydrogenase E1 component subunit alpha: pdhA; 2-oxoisovalerate dehydrogenase E1 component subunit beta: IM660_18290.
Links 2-Methyl-1-hydroxybutyl-ThPP + Enzyme N6-(lipoyl)lysine and Thiamin diphosphate + [Dihydrolipoyllysine-residue (2-methylpropanoyl)transferase] S-(2-methylbutanoyl)dihydrolipoyllysine. 2-Methyl-1-hydroxybutyl-ThPP + Enzyme N6-(lipoyl)lysine <=> [Dihydrolipoyllysine-residue (2-methylpropanoyl)transferase] S-(2-methylbutanoyl)dihydrolipoyllysine + Thiamin diphosphate (R07604, EC 1.2.4.4). Catalysed by 2-oxoisovalerate dehydrogenase E1 component subunit alpha: pdhA; 2-oxoisovalerate dehydrogenase E1 component subunit beta: IM660_18290.
[Dihydrolipoyllysine-residue succinyltransferase] S-succinyldihydrolipoyllysine => Succinyl-CoA + Enzyme N6-(dihydrolipoyl)lysine. Succinyl-CoA + Enzyme N6-(dihydrolipoyl)lysine <=> CoA + [Dihydrolipoyllysine-residue succinyltransferase] S-succinyldihydrolipoyllysine (R02570, EC 2.3.1.61). Catalysed by multifunctional 2-oxoglutarate metabolism enzyme: IM660_13480.
(R)-Lipoate => Lipoyl-AMP. ATP + (R)-Lipoate <=> Diphosphate + Lipoyl-AMP (R07770, EC 6.3.1.20). Catalysed by lipoate---protein ligase: IM660_12860.
Octanoic acid => [Lipoyl-carrier protein E2]-N6-octanoyl-L-lysine. ATP + Octanoic acid + Lipoyl-carrier protein E2 <=> [Lipoyl-carrier protein E2]-N6-octanoyl-L-lysine + AMP + Diphosphate (R12429, EC 6.3.1.20). Catalysed by lipoate---protein ligase: IM660_12860.
(R)-Lipoate => Lipoylprotein. ATP + (R)-Lipoate + Glycine cleavage system H <=> Lipoylprotein + AMP + Diphosphate (R12433, EC 6.3.1.20). Catalysed by lipoate---protein ligase: IM660_12860.
Dihydrolipoate => Dihydrolipoyl-AMP. ATP + Dihydrolipoate <=> Dihydrolipoyl-AMP + Diphosphate (R12434). Catalysed by lipoate---protein ligase: IM660_12860.
(R)-Lipoate => Enzyme N6-(lipoyl)lysine. ATP + (R)-Lipoate + Lipoyl-carrier protein E2 <=> Enzyme N6-(lipoyl)lysine + AMP + Diphosphate (R12449, EC 6.3.1.20). Catalysed by lipoate---protein ligase: IM660_12860.

Compounds on the reference map, across all species
CO2; Ammonia; Pyruvate; Acetyl-CoA; 2-Oxoglutarate; Glycine; Thiamin diphosphate; Succinyl-CoA; Tetrahydrofolate; 3-Methyl-2-oxobutanoic acid; 5,10-Methylenetetrahydrofolate; 4-Methyl-2-oxopentanoate; 2-Oxoadipate; Glutaryl-CoA; 2-Methylpropanoyl-CoA; (S)-3-Methyl-2-oxopentanoic acid; [Protein]-S8-aminomethyldihydrolipoyllysine; Octanoyl-CoA; Lipoylprotein; Dihydrolipoate; 3-Methylbutanoyl-CoA; Dihydrolipoylprotein; 2-(alpha-Hydroxyethyl)thiamine diphosphate; 3-Carboxy-1-hydroxypropyl-ThPP; Octanoyl-[acp]; [Dihydrolipoyllysine-residue succinyltransferase] S-glutaryldihydrolipoyllysine; Octanoic acid; Enzyme N6-(lipoyl)lysine; Enzyme N6-(dihydrolipoyl)lysine; 3-Methyl-1-hydroxybutyl-ThPP; [Dihydrolipoyllysine-residue (2-methylpropanoyl)transferase] S-(3-methylbutanoyl)dihydrolipoyllysine; 2-Methyl-1-hydroxypropyl-ThPP; [Dihydrolipoyllysine-residue (2-methylpropanoyl)transferase] S-(2-methylpropanoyl)dihydrolipoyllysine; 2-Methyl-1-hydroxybutyl-ThPP; [Dihydrolipoyllysine-residue (2-methylpropanoyl)transferase] S-(2-methylbutanoyl)dihydrolipoyllysine; (S)-2-Methylbutanoyl-CoA; Lipoyl-AMP; (R)-Lipoate; [Dihydrolipoyllysine-residue succinyltransferase] S-succinyldihydrolipoyllysine; [Dihydrolipoyllysine-residue acetyltransferase] S-acetyldihydrolipoyllysine; [Glycine cleavage system H]-N6-octanoyl-L-lysine; [Lipoyl-carrier protein E2]-N6-octanoyl-L-lysine; Dihydrolipoyl-AMP; 4-Carboxy-1-hydroxybutyryl-ThPP

This pathway is Lipoic acid metabolism - Ruania alkalisoli.
KEGG pathway halt00785
Class: Metabolism > Metabolism of cofactors and vitamins

Modules complete in this genome
Glycine cleavage system (M00621)
Pyruvate oxidation, pyruvate => acetyl-CoA (M00307)
Lipoic acid biosynthesis, plants and bacteria, octanoyl-ACP => dihydrolipoyl-E2/H (M00881)

Related pathways
Citrate cycle (TCA cycle); Fatty acid biosynthesis; Glycine, serine and threonine metabolism; Valine, leucine and isoleucine degradation; Lysine degradation; Pyruvate metabolism
